Pathway: Pentose phosphate pathway - Adlercreutzia equolifaciens
KEGG pathway aeq00030
Organism: Adlercreutzia equolifaciens (Prokaryotes > Bacteria > Actinomycetota > Adlercreutzia)
Derived from the reference map by orthology, which does not show that the pathway is active here.
Class: Metabolism > Carbohydrate metabolism

[Pentose phosphate pathway, non-oxidative phase, fructose-6P => ribose-5P (module M00007, complete in this genome)]
1. D-Fructose 6-phosphate + D-Glyceraldehyde 3-phosphate <=> D-Erythrose 4-phosphate + D-Xylulose 5-phosphate (R01067, EC 2.2.1.1). Catalysed by transketolase: AEQU_1283, AEQU_1284.
2. D-Erythrose 4-phosphate + D-Fructose 6-phosphate <=> Sedoheptulose 7-phosphate + D-Glyceraldehyde 3-phosphate. Sedoheptulose 7-phosphate + D-Glyceraldehyde 3-phosphate <=> D-Erythrose 4-phosphate + D-Fructose 6-phosphate (R08575, EC 2.2.1.2). Catalysed by transaldolase: AEQU_1327.
3. Sedoheptulose 7-phosphate + D-Glyceraldehyde 3-phosphate <=> D-Ribose 5-phosphate + D-Xylulose 5-phosphate (R01641, EC 2.2.1.1). Catalysed by transketolase: AEQU_1283, AEQU_1284.
4. D-Xylulose 5-phosphate <=> D-Ribulose 5-phosphate. D-Ribulose 5-phosphate <=> D-Xylulose 5-phosphate (R01529, EC 5.1.3.1). Catalysed by ribulose-phosphate 3-epimerase: AEQU_0827.
5. D-Ribulose 5-phosphate <=> D-Ribose 5-phosphate. D-Ribose 5-phosphate <=> D-Ribulose 5-phosphate (R01056, EC 5.3.1.6). Catalysed by ribose 5-phosphate isomerase B: AEQU_0734.

[Pentose phosphate pathway (Pentose phosphate cycle) (module M00004, partly present)]
1. beta-D-Glucose 6-phosphate => D-Glucono-1,5-lactone 6-phosphate. Reaction R02736 or R10907. No gene is listed for this step.
2. D-Glucono-1,5-lactone 6-phosphate => 6-Phospho-D-gluconate. Reaction R02035. No gene is listed for this step.
3. 6-Phospho-D-gluconate => D-Ribulose 5-phosphate. Reaction R01528 or R10221. No gene is listed for this step.
4. D-Ribulose 5-phosphate <=> D-Xylulose 5-phosphate. Reaction R01529 (AEQU_0827), as in step 4 of module M00007.
5. From the product of step 3: D-Ribulose 5-phosphate <=> D-Ribose 5-phosphate. Reaction R01056 (AEQU_0734), as in step 5 of module M00007.
6. D-Ribose 5-phosphate + D-Xylulose 5-phosphate <=> Sedoheptulose 7-phosphate + D-Glyceraldehyde 3-phosphate. Reaction R01641 (AEQU_1283, AEQU_1284), as in step 3 of module M00007.
7. Sedoheptulose 7-phosphate + D-Glyceraldehyde 3-phosphate <=> D-Erythrose 4-phosphate + D-Fructose 6-phosphate. Reaction R08575 (AEQU_1327), as in step 2 of module M00007.
8. D-Erythrose 4-phosphate + D-Xylulose 5-phosphate <=> D-Fructose 6-phosphate + D-Glyceraldehyde 3-phosphate. Reaction R01067 (AEQU_1283, AEQU_1284), as in step 1 of module M00007.
9. D-Fructose 6-phosphate <=> alpha-D-Glucose 6-phosphate. alpha-D-Glucose 6-phosphate <=> D-Fructose 6-phosphate (R13199, EC 5.3.1.9). Catalysed by glucose-6-phosphate isomerase: AEQU_0115.
10. alpha-D-Glucose 6-phosphate <=> beta-D-Glucose 6-phosphate (R02739, EC 5.3.1.9). Catalysed by glucose-6-phosphate isomerase: AEQU_0115.

[Further reactions]
- D-Fructose 1,6-bisphosphate <=> D-Glyceraldehyde 3-phosphate. D-Fructose 1,6-bisphosphate <=> Glycerone phosphate + D-Glyceraldehyde 3-phosphate (R01068, EC 4.1.2.13). Catalysed by fructose-bisphosphate aldolase / 6-deoxy-5-ketofructose 1-phosphate synthase: AEQU_1983.
- D-Ribose 5-phosphate <=> 5-Phospho-alpha-D-ribose 1-diphosphate. ATP + D-Ribose 5-phosphate <=> AMP + 5-Phospho-alpha-D-ribose 1-diphosphate (R01049, EC 2.7.6.1). Catalysed by ribose-phosphate pyrophosphokinase: AEQU_1535.
- D-Glyceraldehyde => D-Glycerate. D-Glyceraldehyde + H2O + Oxidized ferredoxin <=> D-Glycerate + H+ + Reduced ferredoxin (R08571, EC 1.2.7.5). Catalysed by aldehyde:ferredoxin oxidoreductase: AEQU_0393.
- D-Fructose 1,6-bisphosphate => D-Fructose 6-phosphate. D-Fructose 1,6-bisphosphate + H2O <=> D-Fructose 6-phosphate + Orthophosphate (R00762, EC 3.1.3.11). Catalysed by fructose-1,6-bisphosphatase III: AEQU_1721.
- alpha-D-Glucose 6-phosphate <=> beta-D-Fructose 6-phosphate (R02740, EC 5.3.1.9). Catalysed by glucose-6-phosphate isomerase: AEQU_0115.

[Modules complete in this genome]
- PRPP biosynthesis, ribose-5P => PRPP (M00005)
- Pentose phosphate pathway, non-oxidative phase, fructose-6P => ribose-5P (M00007)
